Organism: Alteraurantiacibacter buctensis. Proteins placed by automatic annotation (unreviewed entries).

Sub-pathway: XMP from IMP
Step 1 of 1: IMP dehydrogenase (EC 1.1.1.205). Genes: guaB (GRI99_08095, A0A844YWU3)
  IMP + NAD(+) + H2O = XMP + NADH + H(+) [RHEA:11708]

Pathway: XMP biosynthesis via de novo pathway (purine metabolism) in Alteraurantiacibacter buctensis.
